Carbohydrate metabolism > sucrose metabolism > biosynthesis > sucrose-phosphate phosphatase
Malus domestica, MapMan bin assignment (PLAZA 5.0)

Identifier: 3.1.2.8
Parent bin: Carbohydrate metabolism > sucrose metabolism > biosynthesis

Genes assigned to this bin (4):
- MD02G1260700
- MD14G1044300
- MD02G1260600
- MD12G1045400
